Prephenate biosynthesis in Pseudoalteromonas phenolica

Class: Metabolic intermediate biosynthesis. Proteins placed by automatic annotation (unreviewed entries).

Sub-pathway: prephenate from chorismate
Step 1 of 1: chorismate mutase (EC 5.4.99.5); prephenate dehydratase (EC 4.2.1.51). Genes: PP2015_2504 (A0A0S2K4X2)
  chorismate = prephenate [RHEA:13897]
  prephenate + H(+) = 3-phenylpyruvate + CO2 + H2O [RHEA:21648]

Not placed at a step:
Other members. Genes: PP2015_2505 (A0A0S2K4K3)
